L-cysteine biosynthesis in Brenneria roseae subsp. americana

Class: Amino-acid biosynthesis. Proteins placed by automatic annotation (unreviewed entries).

Sub-pathway: L-cysteine from L-serine
Step 1 of 2: serine O-acetyltransferase (EC 2.3.1.30). Genes: B4923_10350 (A0A2U1TS99)
  L-serine + acetyl-CoA = O-acetyl-L-serine + CoA [RHEA:24560]
Step 2 of 2: cysteine synthase (EC 2.5.1.47). Genes: cysK (B4923_11470, A0A2U1TRA9), cysM (B4923_11545, A0A2U1TRV5)
  O-acetyl-L-serine + hydrogen sulfide = L-cysteine + acetate [RHEA:14829]
